Organism: Kinneretia aquatilis. Proteins placed by automatic annotation (unreviewed entries).

Sub-pathway: pyridoxal 5'-phosphate from pyridoxine 5'-phosphate
Step 1 of 1: pyridoxal 5'-phosphate synthase (EC 1.4.3.5). Genes: pdxH (C1O66_04680, A0A2N8L1I5)
  pyridoxine 5'-phosphate + O2 = pyridoxal 5'-phosphate + H2O2 [RHEA:15149]
  pyridoxamine 5'-phosphate + O2 + H2O = pyridoxal 5'-phosphate + H2O2 + NH4(+) [RHEA:15817]

Pathway: pyridoxal 5'-phosphate salvage (cofactor metabolism) in Kinneretia aquatilis.
